# RNA polymerase - Candidatus Sodalis pierantonii
KEGG pathway pes03020
Organism: Candidatus Sodalis pierantonii (Prokaryotes > Bacteria > Enterobacteria > Sodalis)
The steps and any description are KEGG's general ones. This genome's genes are matched to them by orthology.
Class: Genetic Information Processing > Transcription

Genes:
rpoB (SOPEG_3587): DNA-directed RNA polymerase beta subunit [K03043; EC 2.7.7.6]
rpoC (SOPEG_3586): DNA-directed RNA polymerase beta' subunit [K03046; EC 2.7.7.6]
rpoA (SOPEG_0071): DNA-directed RNA polymerase subunit alpha [K03040; EC 2.7.7.6]
rpoZ (SOPEG_3338): DNA-directed RNA polymerase subunit omega [K03060; EC 2.7.7.6]
